One subsystem of EMBL GEMs Rubritalea marina DSM 17716, a genome-scale metabolic model of Rubritalea marina DSM 17716: 21 reactions and 12 genes.
The model file names no subsystems; reactions are grouped by the subsystem or pathway that their identifiers have in BiGG, VMH, KEGG or MetaCyc, so a group may be only a fragment of its pathway.

reaction | equation | compartment | EC | gene rule | PMID
3-deoxy -D-manno-octulosonic -acid 8-phosphate synthase | D-Arabinose 5-phosphate + H2O + Phosphoenolpyruvate -> 3-Deoxy-D-manno-octulosonate 8-phosphate + Phosphate | cytosol | 2.5.1.55 | WP_018971115.1 | -
3-deoxy-manno-octulosonate-8-phosphatase | H2O + 3-Deoxy-D-manno-octulosonate 8-phosphate -> 3-Deoxy-D-manno-2-octulosonate + Phosphate | cytosol | 3.1.3.45 | - | -
3-deoxy-manno-octulosonate cytidylyltransferase | CTP + 3-Deoxy-D-manno-2-octulosonate -> CMP-3-deoxy-D-manno-octulosonate + Diphosphate | cytosol | 2.7.7.38 | WP_083912864.1 | -
3-deoxy-D-manno-octulosonic acid transferase | CMP-3-deoxy-D-manno-octulosonate + 2,3,2'3'-Tetrakis(beta-hydroxymyristoyl)-D-glucosaminyl-1,6-beta-D-glucosamine 1,4'-bisphosphate -> CMP + H+ + KDO-lipid IV(A) | cytosol | 2.4.99.12 | WP_018970092.1 | -
3-deoxy-D-manno-octulosonic acid transferase | CMP-3-deoxy-D-manno-octulosonate + KDO-lipid IV(A) -> CMP + H+ + KDO(2)-lipid IV(A) | cytosol | 2.4.99.13 | WP_018970092.1 | -
Endotoxin Synthesis (lauroyl transferase) | Dodecanoyl-ACP (n-C12:0ACP) + KDO(2)-lipid IV(A) -> Acyl carrier protein + KDO(2)-lipid IV(A) with laurate | cytosol | 2.3.1.241 | - | -
UDP-N-acetylglucosamine acyltransferase | (R)-3-Hydroxytetradecanoyl-[acyl-carrier protein] + UDP-N-acetyl-D-glucosamine <-> Acyl carrier protein + UDP-3-O-(3-hydroxytetradecanoyl)-N-acetylglucosamine | cytosol | 2.3.1.129 | WP_018969087.1 or WP_018971099.1 or (WP_018969438.1 and WP_018971099.1) | -
UDP-3-O-acetylglucosamine deacetylase | H2O + UDP-3-O-(3-hydroxytetradecanoyl)-N-acetylglucosamine -> Acetate + UDP-3-O-(3-hydroxytetradecanoyl)-D-glucosamine | cytosol | 3.5.1.108 | WP_018968700.1 | -
UDP-3-O-(3-hydroxymyristoyl)glucosamine acyltransferase | (R)-3-Hydroxytetradecanoyl-[acyl-carrier protein] + UDP-3-O-(3-hydroxytetradecanoyl)-D-glucosamine -> Acyl carrier protein + H+ + UDP-2,3-bis(3-hydroxytetradecanoyl)glucosamine | cytosol | 2.3.1.191 | WP_018968934.1 | -
Lipid A disaccaride synthase | 2,3-Bis(3-hydroxytetradecanoyl)-beta-D-glucosaminyl 1-phosphate + UDP-2,3-bis(3-hydroxytetradecanoyl)glucosamine -> H+ + Lipid A Disaccharide + UDP | cytosol | 2.4.1.182 | WP_018970313.1 | -
Tetraacyldisaccharide 4'kinase | ATP + Lipid A Disaccharide -> ADP + H+ + 2,3,2'3'-Tetrakis(beta-hydroxymyristoyl)-D-glucosaminyl-1,6-beta-D-glucosamine 1,4'-bisphosphate | cytosol | 2.7.1.130 | WP_018970028.1 | -
UDP-sugar hydrolase | H2O + UDP-2,3-bis(3-hydroxytetradecanoyl)glucosamine -> 2 H+ + 2,3-Bis(3-hydroxytetradecanoyl)-beta-D-glucosaminyl 1-phosphate + UMP | cytosol | 3.6.1.54 | - | -
Endotoxin Synthesis (myristoyl transferase) | KDO(2)-lipid IV(A) with laurate + Myristoyl-ACP (n-C14:0ACP) -> Acyl carrier protein + KDO(2)-lipid (A) | cytosol | 2.3.1.243 | - | -
Lipid A transport via ABC system (periplasm) | ATP [cytosol] + H2O [cytosol] + KDO(2)-lipid (A) [cytosol] -> ADP [cytosol] + H+ [cytosol] + Phosphate [cytosol] + KDO(2)-lipid (A) [periplasm] | several | - | WP_018969632.1 or WP_083913033.1 | -
Phosphoethanolamine transferase (c-C16:1) | KDO(2)-lipid (A) + Phosphatidylethanolamine (dihexadec-9enoyl, n-C16:1) -> 1,2-Diacyl-sn-glycerol (dihexadec-9-enoyl, n-C16:1) + Phosphoethanolamine KDO(2)-lipid (A) | periplasm | - | - | -
Phosphoethanolamine lipid A transport via vector (periplasm to extracellular) | Phosphoethanolamine KDO(2)-lipid (A) [periplasm] -> Phosphoethanolamine KDO(2)-lipid (A) [extracellular space] | several | - | - | -
Phosphoethanolamine transferase (c-C16:1) | KDO(2)-lipid (A) + Phosphatidylethanolamine (dioctadec-11-enoyl, n-C18:1) -> 1,2-Diacyl-sn-glycerol (dioctadec-11-enoyl, n-C18:1) + Phosphoethanolamine KDO(2)-lipid (A) | periplasm | - | - | -
Galactosyltransferase LPS O antigen biosynthesis | Undecaprenyl phosphate + UDPgalactose -> UMP + Undecaprenyl-diphosphate-galactose | cytosol | - | - | -
Rhamnosyl transferase LPS O antigen biosynthesis | DTDP-L-rhamnose + Undecaprenyl-diphosphate-galactose -> DTDP + H+ + Undecaprenyl-diphosphate-galactose-rhamnose | cytosol | - | - | -
Mannosyl transferase LPS O antigen biosynthesis | GDP-D-mannose + Undecaprenyl-diphosphate-galactose-rhamnose -> GDP + H+ + Undecaprenyl-diphosphate-galactose-rhamnose-mannose | cytosol | - | - | -
Abequosyl transferase LPS O antigen biosynthesis | Undecaprenyl-diphosphate-galactose-rhamnose-mannose + CDP-abequose -> CDP + H+ + Undecaprenyl diphosphate galactose-rhamnose-mannose-abequose | cytosol | - | - | -

Genes: WP_083912864.1, WP_018971115.1, WP_018969632.1, WP_083913033.1, WP_018970313.1, WP_018970092.1, WP_018970028.1, WP_018968934.1, WP_018969087.1, WP_018971099.1, WP_018969438.1, WP_018968700.1

Subsystem: Lipopolysaccharide Biosynthesis / Recycling